Pentose phosphate pathway in Nocardia arthritidis NBRC 100137
Subsystem of EMBL GEMs Nocardia arthritidis NBRC 100137, a genome-scale metabolic model of Nocardia arthritidis NBRC 100137. It holds 8 reactions and 9 genes.
The model file names no subsystems; reactions are grouped by the subsystem or pathway that their identifiers have in BiGG, VMH, KEGG or MetaCyc, so a group may be only a fragment of its pathway.

1. Glucose 6-phosphate dehydrogenase (G6PDH2r), EC 1.1.1.49
   D-Glucose 6-phosphate + NADP+ <-> 6-phospho-D-glucono-1,5-lactone + H+ + NADPH  (cytosol)
   Genes: WP_063053177.1

2. 6-phosphogluconolactonase (PGL), EC 3.1.1.31
   6-phospho-D-glucono-1,5-lactone + H2O -> 6-Phospho-D-gluconate + H+  (cytosol)
   Genes: WP_063053179.1

3. Phosphogluconate dehydrogenase (GND), EC 1.1.1.44
   6-Phospho-D-gluconate + NADP+ -> CO2 + NADPH + D-Ribulose 5-phosphate  (cytosol)
   Genes: WP_063048932.1 or WP_063052743.1

4. Ribulose 5-phosphate 3-epimerase (RPE), EC 5.1.3.1
   D-Ribulose 5-phosphate <-> D-Xylulose 5-phosphate  (cytosol)
   Genes: WP_063053848.1

5. Transketolase (TKT1), EC 2.2.1.1
   Alpha-D-Ribose 5-phosphate + D-Xylulose 5-phosphate <-> Glyceraldehyde 3-phosphate + Sedoheptulose 7-phosphate  (cytosol)
   Genes: WP_063053175.1

6. Transaldolase (TALA), EC 2.2.1.2
   Glyceraldehyde 3-phosphate + Sedoheptulose 7-phosphate <-> D-Erythrose 4-phosphate + D-Fructose 6-phosphate  (cytosol)
   Genes: WP_063053176.1

7. Transketolase (TKT2), EC 2.2.1.1
   D-Erythrose 4-phosphate + D-Xylulose 5-phosphate <-> D-Fructose 6-phosphate + Glyceraldehyde 3-phosphate  (cytosol)
   Genes: WP_063053175.1

8. Ribose-5-phosphate isomerase (RPI), EC 5.3.1.6
   Alpha-D-Ribose 5-phosphate <-> D-Ribulose 5-phosphate  (cytosol)
   Genes: WP_062977163.1 or WP_063049611.1

Genes: WP_063053177.1, WP_063048932.1, WP_063052743.1, WP_063053179.1, WP_063053848.1, WP_062977163.1, WP_063049611.1, WP_063053176.1, WP_063053175.1